NAD Metabolism in Vibrio proteolyticus NBRC 13287
Subsystem of EMBL GEMs Vibrio proteolyticus NBRC 13287, a genome-scale metabolic model of Vibrio proteolyticus NBRC 13287. It holds 4 reactions and 3 genes.
The model file names no subsystems; reactions are grouped by the subsystem or pathway that their identifiers have in BiGG, VMH, KEGG or MetaCyc, so a group may be only a fragment of its pathway.

1. Nicotinate-mononucleotide adenylyltransferase, EC 6.3.5.1
   ATP + Deamino-NAD+ + L-Glutamine + H2O → AMP + L-Glutamate + H+ + NAD+ + Diphosphate  (cytosol)
   Genes: WP_021706463.1

2. Nicotinamide ribonucleotide phosphohydrolase, EC 3.1.3.5
   H2O + NMN → Phosphate + N Ribosylnicotinamide C11H15N2O5  (cytosol)
   Genes: WP_021703811.1 or WP_021704936.1

3. Nucleotide phosphatase, EC 2.4.2.1
   H+ + Nicotinate + Alpha-D-Ribose 1-phosphate → Phosphate + Nicotinate D-ribonucleoside  (cytosol)

4. Nicotinate D-ribonucleotide synthase (ATP), EC 2.7.1.173
   ATP + Nicotinate D-ribonucleoside → ADP + H+ + Nicotinate D-ribonucleotide  (cytosol)
   Genes: WP_021703811.1 or WP_021704936.1

Genes: WP_021706463.1, WP_021703811.1, WP_021704936.1